Serotonin biosynthesis in Eudromia elegans

Class: Aromatic compound metabolism. Proteins placed by automatic annotation (unreviewed entries).

Sub-pathway: serotonin from L-tryptophan
Step 1 of 2: tryptophan 5-monooxygenase (EC 1.14.16.4). Genes: Tph2 (EUDELE_R02107, A0A7K7UWX5), Tph1 (EUDELE_R06095, A0A7K7V861)
  (6R)-L-erythro-5,6,7,8-tetrahydrobiopterin + L-tryptophan + O2 = 5-hydroxy-L-tryptophan + (4aS,6R)-4a-hydroxy-L-erythro-5,6,7,8-tetrahydrobiopterin [RHEA:16709]
